Glutathione biosynthesis in Melaminivora alkalimesophila

Class: Sulfur metabolism. Proteins placed by automatic annotation (unreviewed entries).

Sub-pathway: glutathione from L-cysteine and L-glutamate
Step 1 of 2: glutamate--cysteine ligase (EC 6.3.2.2). Genes: gshA (DFR36_101492, A0A317RGW2)
  L-cysteine + L-glutamate + ATP = gamma-L-glutamyl-L-cysteine + ADP + phosphate + H(+) [RHEA:13285]
Step 2 of 2: glutathione synthase (EC 6.3.2.3). Genes: gshB (DFR36_1031, A0A317RDY0)
  gamma-L-glutamyl-L-cysteine + glycine + ATP = glutathione + ADP + phosphate + H(+) [RHEA:13557]
